Clusters of the STRING functional association network
Organism: Bradyrhizobium yuanmingense
Each line gives the genes, then the name.

SCB10903.1, SCB17879.1, SCB18822.1, SCB22486.1, SCB30319.1, SCB30324.1, SCB30334.1, SCB30341.1, SCB30349.1, SCB27675.1, SCB27866.1, SCB27904.1, SCB37577.1, azoR-2, SCB37588.1, SCB37593.1, SCB44021.1, SCB45770.1, SCB45775.1, SCB49956.1, SCB51313.1, SCB51315.1, SCB53138.1, SCB53141.1, SCB53144.1, SCB53147.1, SCB53150.1, SCB53153.1 -> Mixed, incl. HxlR-like helix-turn-helix, and AAA ATPase domain
SCB10903.1, SCB17879.1, SCB18822.1, SCB22486.1, SCB30319.1, SCB30324.1, SCB30334.1, SCB30341.1, SCB30349.1, SCB27675.1, SCB27866.1, SCB27904.1, SCB37577.1, azoR-2, SCB37588.1, SCB37593.1, SCB44021.1, SCB45770.1, SCB45775.1, SCB49956.1, SCB51313.1, SCB51315.1 -> Mixed, incl. HxlR-like helix-turn-helix, and N-6 DNA Methylase
SCB10903.1, SCB17879.1, SCB18822.1, SCB22486.1, SCB27675.1, SCB27866.1, SCB27904.1, SCB44021.1, SCB45770.1, SCB45775.1, SCB49956.1 -> HxlR-like helix-turn-helix
SCB17879.1, SCB18822.1, SCB27675.1, SCB27866.1, SCB44021.1, SCB49956.1 -> HxlR-like helix-turn-helix
SCB30319.1, SCB30324.1, SCB30334.1, SCB30341.1, SCB30349.1, SCB51313.1, SCB51315.1 -> Mixed, incl. N-6 DNA Methylase, and AAA ATPase domain
SCB53141.1, SCB53144.1, SCB53147.1, SCB53150.1, SCB53153.1 -> Mixed, incl. AAA ATPase domain, and ATPase family associated with various cellular activities (AAA)
SCB13352.1, SCB13357.1, SCB13363.1, SCB13368.1, SCB13383.1, SCB13390.1, SCB13395.1, SCB13402.1, SCB13408.1, SCB13411.1, SCB13418.1, SCB13424.1, SCB13431.1 -> Mixed, incl. DNA replication, synthesis of RNA primer, and Prophage CP4-57 regulatory protein (AlpA)
SCB13383.1, SCB13390.1, SCB13395.1, SCB13402.1, SCB13408.1, SCB13411.1 -> Mostly uncharacterized, incl. DNA alkylation
SCB07709.1, SCB07714.1, SCB07721.1, SCB07728.1, SCB07737.1, SCB07745.1, SCB08316.1, SCB13434.1, SCB25884.1, SCB25889.1, SCB25895.1, SCB25900.1, SCB25905.1, SCB25910.1, SCB25916.1, SCB25921.1, SCB28802.1, SCB30428.1, SCB30887.1, SCB32433.1, SCB32454.1, SCB33943.1, SCB33950.1, SCB39514.1, SCB39520.1, SCB39525.1, SCB39530.1, SCB53755.1, SCB53756.1 -> Mixed, incl. DNA alkylation, and CHAT domain
SCB07709.1, SCB07714.1, SCB07721.1, SCB07728.1, SCB07737.1, SCB07745.1, SCB28802.1, SCB30428.1, SCB30887.1, SCB32433.1, SCB32454.1, SCB33943.1, SCB33950.1, SCB53755.1, SCB53756.1 -> Mixed, incl. DNA alkylation, and CHAT domain
SCB30428.1, SCB33943.1, SCB33950.1, SCB53755.1, SCB53756.1 -> DNA alkylation, and Methyltransferase domain
SCB07709.1, SCB07714.1, SCB07721.1, SCB07728.1, SCB07737.1, SCB07745.1 -> Mixed, incl. CHAT domain, and Protein of unknown function DUF2336
SCB08316.1, SCB13434.1, SCB25884.1, SCB25889.1, SCB25895.1, SCB25900.1, SCB25905.1, SCB25910.1, SCB25916.1, SCB25921.1, SCB39514.1, SCB39520.1, SCB39525.1, SCB39530.1 -> Mixed, incl. DNA methylase, and Winged helix DNA-binding domain
SCB25884.1, SCB25889.1, SCB25895.1, SCB25900.1, SCB25905.1, SCB25910.1, SCB25916.1, SCB25921.1 -> Mixed, incl. DNA methylase, and Resolvase, N terminal domain
SCB08316.1, SCB13434.1, SCB39514.1, SCB39520.1, SCB39525.1, SCB39530.1 -> Mixed, incl. Winged helix DNA-binding domain, and DNA methylase
SCB15174.1, SCB15496.1, coaE, tsaD, SCB18263.1, SCB25190.1, alr, acpS, SCB50766.1, SCB50768.1 -> Mixed, incl. tRNA threonylcarbamoyladenosine modification, and L-alanine catabolic process
SCB43155.1, SCB43158.1, SCB43162.1, SCB43170.1, SCB43173.1, SCB43177.1, SCB43185.1, SCB43188.1, SCB51678.1, SCB51680.1, SCB51683.1, SCB51686.1, SCB51689.1, SCB51691.1, SCB51694.1, SCB51697.1, SCB51700.1, SCB51702.1, SCB51654.1, SCB51705.1, SCB51656.1, SCB51659.1, SCB51661.1, SCB51664.1, SCB51667.1, SCB51670.1, SCB51672.1, SCB51675.1 -> Mostly uncharacterized, incl. O-Antigen ligase, and Cell surface
SCB51678.1, SCB51680.1, SCB51683.1, SCB51686.1, SCB51689.1, SCB51691.1, SCB51694.1, SCB51697.1, SCB51700.1, SCB51702.1, SCB51654.1, SCB51705.1, SCB51656.1, SCB51659.1, SCB51661.1, SCB51664.1, SCB51667.1, SCB51670.1, SCB51672.1, SCB51675.1 -> Mostly uncharacterized, incl. Cell surface, and Helix_turn_helix, Lux Regulon
SCB51678.1, SCB51680.1, SCB51683.1, SCB51686.1, SCB51689.1, SCB51691.1, SCB51654.1, SCB51656.1, SCB51659.1, SCB51661.1, SCB51664.1, SCB51667.1, SCB51670.1, SCB51672.1, SCB51675.1 -> Mostly uncharacterized, incl. Cell surface, and Cellular polysaccharide biosynthetic process
SCB51678.1, SCB51680.1, SCB51683.1, SCB51686.1, SCB51675.1 -> Uncharacterized
SCB51654.1, SCB51656.1, SCB51659.1, SCB51661.1, SCB51664.1, SCB51667.1, SCB51670.1 -> Mixed, incl. Cell surface, and Cellular polysaccharide biosynthetic process
SCB15174.1, SCB15496.1, coaE, tsaD, acpS -> tRNA threonylcarbamoyladenosine modification, and dephospho-CoA kinase activity
SCB43170.1, SCB43173.1, SCB43177.1, SCB43185.1, SCB43188.1 -> Mixed, incl. O-Antigen ligase
SCB18759.1, SCB36011.1, SCB36022.1, SCB36027.1, SCB36033.1, SCB36038.1, SCB36045.1, SCB43831.1, trmL, SCB51728.1, SCB51730.1, SCB51733.1, SCB51742.1, SCB51745.1, SCB51748.1, SCB51750.1, SCB51753.1, SCB51756.1, SCB51759.1, SCB51761.1, SCB51764.1, SCB51767.1, SCB51769.1, SCB51772.1, SCB51775.1, SCB51777.1, SCB51778.1, SCB51956.1, SCB52670.1, SCB52672.1, SCB52664.1, SCB52666.1, SCB52668.1, SCB53262.1, SCB53263.1, SCB53264.1, SCB53459.1, SCB53460.1, SCB53462.1, SCB53445.1, SCB53446.1, SCB53448.1, SCB53450.1, SCB53452.1, SCB53453.1, SCB53455.1, SCB53457.1 -> Mostly uncharacterized, incl. One carbon pool by folate, and Macromolecule methylation
SCB18759.1, SCB36011.1, SCB36022.1, SCB36027.1, SCB51956.1, SCB52670.1, SCB52672.1, SCB52664.1, SCB52666.1, SCB52668.1, SCB53262.1, SCB53263.1, SCB53264.1, SCB53459.1, SCB53460.1, SCB53462.1, SCB53445.1, SCB53446.1, SCB53448.1, SCB53450.1, SCB53452.1, SCB53453.1, SCB53455.1, SCB53457.1 -> Mostly uncharacterized, incl. HNH nucleases, and Protein secretion by the type IV secretion system
SCB18759.1, SCB51956.1, SCB52670.1, SCB52672.1, SCB52664.1, SCB52666.1, SCB52668.1, SCB53262.1, SCB53263.1, SCB53264.1 -> Mixed, incl. HNH nucleases, and Protein secretion by the type IV secretion system
SCB18759.1, SCB51956.1, SCB53262.1, SCB53263.1, SCB53264.1 -> Mixed, incl. Protein secretion by the type IV secretion system, and One carbon pool by folate
SCB52670.1, SCB52672.1, SCB52664.1, SCB52666.1, SCB52668.1 -> Mixed, incl. HNH nucleases
SCB53459.1, SCB53460.1, SCB53462.1, SCB53445.1, SCB53446.1, SCB53448.1, SCB53450.1, SCB53452.1, SCB53453.1, SCB53455.1, SCB53457.1 -> Mostly uncharacterized, incl. HNH nucleases
SCB53446.1, SCB53448.1, SCB53450.1, SCB53452.1, SCB53453.1 -> Mixed, incl. HNH nucleases
SCB36033.1, SCB43831.1, trmL, SCB51728.1, SCB51730.1, SCB51733.1, SCB51742.1, SCB51745.1, SCB51748.1, SCB51750.1, SCB51753.1, SCB51756.1, SCB51759.1, SCB51761.1, SCB51764.1, SCB51767.1, SCB51769.1, SCB51772.1, SCB51775.1, SCB51777.1, SCB51778.1 -> Mostly uncharacterized, incl. Phosphoribosyl-ATP pyrophosphohydrolase, and SpoU rRNA Methylase family
SCB51733.1, SCB51742.1, SCB51745.1, SCB51750.1, SCB51753.1, SCB51756.1, SCB51759.1, SCB51761.1, SCB51764.1, SCB51767.1, SCB51769.1, SCB51772.1, SCB51777.1, SCB51778.1 -> Mostly uncharacterized, incl. DNA methylase, and One carbon pool by folate
SCB51733.1, SCB51742.1, SCB51745.1, SCB51750.1, SCB51753.1, SCB51756.1, SCB51759.1, SCB51761.1 -> Mostly uncharacterized, incl. One carbon pool by folate
SCB51767.1, SCB51769.1, SCB51772.1, SCB51777.1, SCB51778.1 -> Mixed, incl. DNA methylase
SCB48242.1, SCB48245.1, SCB48247.1, SCB48249.1, SCB48257.1, SCB48260.1 -> Mostly uncharacterized, incl. NRAMP family
SCB43296.1, SCB43300.1, SCB43304.1, SCB43307.1, SCB43311.1 -> Mixed, incl. Helix-turn-helix XRE-family like proteins
SCB06833.1, SCB47782.1, SCB46752.1, SCB50719.1, SCB51020.1, SCB51024.1, SCB51207.1, SCB51263.1, SCB51266.1, SCB51269.1, SCB51377.1, SCB51379.1, SCB51382.1, SCB51385.1, SCB51388.1, SCB51484.1, SCB51572.1, SCB51574.1, SCB51910.1, SCB51913.1, SCB52177.1, SCB52181.1, SCB52331.1, SCB52486.1, SCB52489.1, SCB52446.1, SCB52850.1, SCB52909.1, SCB52912.1, SCB53017.1, SCB53001.1, SCB53009.1, SCB53103.1, SCB53131.1, SCB53316.1, SCB53328.1, SCB53399.1, SCB53401.1, SCB53403.1 -> Transposase activity, and DDE transposase retroviral integrase sub-family
SCB06833.1, SCB47782.1, SCB46752.1, SCB50719.1, SCB51020.1, SCB51024.1, SCB51269.1, SCB51484.1, SCB51572.1, SCB51574.1, SCB51910.1, SCB51913.1, SCB52177.1, SCB52486.1, SCB52489.1, SCB52850.1, SCB52909.1, SCB52912.1, SCB53103.1, SCB53316.1, SCB53403.1 -> Mixed, incl. Putative transposase of IS4/5 family (DUF4096), and DDE transposase sub-family
SCB06833.1, SCB47782.1, SCB46752.1, SCB50719.1, SCB51024.1, SCB51269.1, SCB51484.1, SCB51572.1, SCB51913.1, SCB52177.1, SCB52489.1, SCB52850.1, SCB52909.1, SCB53103.1, SCB53316.1, SCB53403.1 -> Putative transposase of IS4/5 family (DUF4096), and DDE transposase sub-family
SCB47782.1, SCB46752.1, SCB50719.1, SCB51024.1, SCB51269.1, SCB51484.1, SCB51572.1, SCB51913.1, SCB52177.1, SCB52850.1, SCB53103.1 -> DDE transposase sub-family, and Putative transposase of IS4/5 family (DUF4096)
